One subsystem of EMBL GEMs Mycobacterium kansasii ATCC 12478, a genome-scale metabolic model of Mycobacterium kansasii ATCC 12478: 4 reactions and 4 genes.
The model file names no subsystems; reactions are grouped by the subsystem or pathway that their identifiers have in BiGG, VMH, KEGG or MetaCyc, so a group may be only a fragment of its pathway.

1. D-alanine-D-alanine dipeptidase, EC 3.4.13.22
   D-Alanyl-D-alanine + H2O => 2 D-Alanine  (cytosol)
   Genes: MKAN_RS09985 or dacB1

2. Murein D,D-endopeptidase (murein4px4p) (periplasm)
   H2O + Two disacharide linked murein units, tetrapeptide corsslinked tetrapeptide (A2pm->D-ala) (middle of chain) => Two linked disacharide tetrapeptide murein units (uncrosslinked, middle of chain)  (periplasm)
   Genes: dacB

3. Murein lytic transglycosylase (murein4p4p) (periplasm)
   Two linked disacharide tetrapeptide murein units (uncrosslinked, middle of chain) => 2 N-Acetyl-D-glucosamine(anhydrous)N-Acetylmuramyl-tetrapeptide  (periplasm)

4. N-Acetyl-D-glucosamine(anhydrous)N-Acetylmuramyl-tetrapeptide amidase (periplasm)
   N-Acetyl-D-glucosamine(anhydrous)N-Acetylmuramyl-tetrapeptide + H2O => L-alanine-D-glutamate-meso-2,6-diaminoheptanedioate-D-alanine + N-Acetyl-D-glucosamine(anhydrous)N-Acetylmuramic acid  (periplasm)
   Genes: MKAN_RS14090

Subsystem: Murein Recycling